Glycerophospholipid metabolism in Gramella portivictoriae DSM 23547
Subsystem of EMBL GEMs Gramella portivictoriae DSM 23547, a genome-scale metabolic model of Gramella portivictoriae DSM 23547. It holds 120 reactions and 10 genes.
The model file names no subsystems; reactions are grouped by the subsystem or pathway that their identifiers have in BiGG, VMH, KEGG or MetaCyc, so a group may be only a fragment of its pathway.

reaction | equation | compartment | EC | gene rule | PMID
2AGPGAT120: 2-acyl-glycerophospho-glycerol acyltransferase (n-C12:0) | 2-Acyl-sn-glycero-3-phosphoglycerol (n-C12:0) + ATP + Dodecanoate (n-C12:0) => AMP + Phosphatidylglycerol (didodecanoyl, n-C12:0) + Diphosphate | cytosol | - | - | -
2AGPGAT140: 2-acyl-glycerophospho-glycerol acyltransferase (n-C14:0) | 2-Acyl-sn-glycero-3-phosphoglycerol (n-C14:0) + ATP + Tetradecanoate (n-C14:0) => AMP + Phosphatidylglycerol (ditetradecanoyl, n-C14:0) + Diphosphate | cytosol | - | - | -
2AGPGAT141: 2-acyl-glycerophospho-glycerol acyltransferase (n-C14:1) | 2-Acyl-sn-glycero-3-phosphoglycerol (n-C14:1) + ATP + Tetradecenoate (n-C14:1) => AMP + Phosphatidylglycerol (ditetradec-7-enoyl, n-C14:1) + Diphosphate | cytosol | - | - | -
2AGPGAT160: 2-acyl-glycerophospho-glycerol acyltransferase (n-C16:0) | 2-Acyl-sn-glycero-3-phosphoglycerol (n-C16:0) + ATP + Hexadecanoate (n-C16:0) => AMP + Phosphatidylglycerol (dihexadecanoyl, n-C16:0) + Diphosphate | cytosol | - | - | -
2AGPGAT161: 2-acyl-glycerophospho-glycerol acyltransferase (n-C16:1) | 2-Acyl-sn-glycero-3-phosphoglycerol (n-C16:1) + ATP + Hexadecenoate (n-C16:1) => AMP + Phosphatidylglycerol (dihexadec-9-enoyl, n-C16:1) + Diphosphate | cytosol | - | - | -
2AGPGAT180: 2-acyl-glycerophospho-glycerol acyltransferase (n-C18:0) | 2-Acyl-sn-glycero-3-phosphoglycerol (n-C18:0) + ATP + Octadecanoate (n-C18:0) => AMP + Phosphatidylglycerol (dioctadecanoyl, n-C18:0) + Diphosphate | cytosol | - | - | -
2AGPGAT181: 2-acyl-glycerophospho-glycerol acyltransferase (n-C18:1) | 2-Acyl-sn-glycero-3-phosphoglycerol (n-C18:1) + ATP + Octadecenoate (n-C18:1) => AMP + Phosphatidylglycerol (dioctadec-11-enoyl, n-C18:1) + Diphosphate | cytosol | - | - | -
GPDDA2: Glycerophosphodiester phosphodiesterase (Glycerophosphoethanolamine) | Sn-Glycero-3-phosphoethanolamine + H2O => Ethanolamine + Glycerol 3-phosphate + H+ | cytosol | 3.1.4.46 | WP_026914011.1 | -
G3PAT120: Glycerol-3-phosphate acyltransferase (C12:0) | Dodecanoyl-ACP (n-C12:0ACP) + Glycerol 3-phosphate => 1-dodecanoyl-sn-glycerol 3-phosphate + Acyl carrier protein | cytosol | 2.3.1.15 | - | -
AGPAT120: 1-tetradecanoyl-sn-glycerol 3-phosphate O-acyltransferase (n-C12:0) | 1-dodecanoyl-sn-glycerol 3-phosphate + Dodecanoyl-ACP (n-C12:0ACP) => Acyl carrier protein + 1,2-didodecanoyl-sn-glycerol 3-phosphate | cytosol | 2.3.1.51 | WP_026913601.1 or WP_026914802.1 | -
DASYN120: CDP-diacylglycerol synthetase (n-C12:0) | CTP + H+ + 1,2-didodecanoyl-sn-glycerol 3-phosphate => CDP-1,2-didodecanoylglycerol + Diphosphate | cytosol | 2.7.7.41 | WP_026914835.1 or WP_026915269.1 | -
PGSA120: Phosphatidylglycerol synthase (n-C12:0) | CDP-1,2-didodecanoylglycerol + Glycerol 3-phosphate => CMP + H+ + Phosphatidylglycerophosphate (didodecanoyl, n-C12:0) | cytosol | 2.7.8.5 | - | -
PSSA120: Phosphatidylserine syntase (n-C12:0) | CDP-1,2-didodecanoylglycerol + L-Serine => CMP + H+ + Phosphatidylserine (didodecanoyl, n-C12:0) | cytosol | 2.7.8.8 | - | -
PSD120: Phosphatidylserine decarboxylase (n-C12:0) | H+ + Phosphatidylserine (didodecanoyl, n-C12:0) => CO2 + Phosphatidylethanolamine (didodecanoyl, n-C12:0) | cytosol | 4.1.1.65 | WP_026915268.1 | -
PAPA120: Phosphatidate phosphatase (n-C12:0) | H2O + 1,2-didodecanoyl-sn-glycerol 3-phosphate => 1,2-Diacyl-sn-glycerol (didodecanoyl, n-C12:0) + Phosphate | cytosol | - | - | -
DAGK120: Diacylglycerol kinase (n-C12:0) | 1,2-Diacyl-sn-glycerol (didodecanoyl, n-C12:0) + ATP => ADP + H+ + 1,2-didodecanoyl-sn-glycerol 3-phosphate | cytosol | - | WP_026915586.1 | -
G3PAT140: Glycerol-3-phosphate acyltransferase (C14:0) | Glycerol 3-phosphate + Myristoyl-ACP (n-C14:0ACP) => 1-tetradecanoyl-sn-glycerol 3-phosphate + Acyl carrier protein | cytosol | 2.3.1.15 | - | -
AGPAT140: 1-tetradecanoyl-sn-glycerol 3-phosphate O-acyltransferase (n-C14:0) | 1-tetradecanoyl-sn-glycerol 3-phosphate + Myristoyl-ACP (n-C14:0ACP) => Acyl carrier protein + 1,2-ditetradecanoyl-sn-glycerol 3-phosphate | cytosol | 2.3.1.51 | WP_026914802.1 | -
DASYN140: CDP-diacylglycerol synthetase (n-C14:0) | CTP + H+ + 1,2-ditetradecanoyl-sn-glycerol 3-phosphate => CDP-1,2-ditetradecanoylglycerol + Diphosphate | cytosol | 2.7.7.41 | WP_026914835.1 or WP_026915269.1 | -
PGSA140: Phosphatidylglycerol synthase (n-C14:0) | CDP-1,2-ditetradecanoylglycerol + Glycerol 3-phosphate => CMP + H+ + Phosphatidylglycerophosphate (ditetradecanoyl, n-C14:0) | cytosol | - | - | -
PSSA140: Phosphatidylserine syntase (n-C14:0) | CDP-1,2-ditetradecanoylglycerol + L-Serine => CMP + H+ + Phosphatidylserine (ditetradecanoyl, n-C14:0) | cytosol | - | - | -
PSD140: Phosphatidylserine decarboxylase (n-C14:0) | H+ + Phosphatidylserine (ditetradecanoyl, n-C14:0) => CO2 + Phosphatidylethanolamine (ditetradecanoyl, n-C14:0) | cytosol | - | WP_026915268.1 | -
PAPA140: Phosphatidate phosphatase (n-C14:0) | H2O + 1,2-ditetradecanoyl-sn-glycerol 3-phosphate => 1,2-Diacyl-sn-glycerol (ditetradecanoyl, n-C14:0) + Phosphate | cytosol | - | - | -
DAGK140: Diacylglycerol kinase (n-C14:0) | 1,2-Diacyl-sn-glycerol (ditetradecanoyl, n-C14:0) + ATP => ADP + H+ + 1,2-ditetradecanoyl-sn-glycerol 3-phosphate | cytosol | - | WP_026915586.1 | -
G3PAT141: Glycerol-3-phosphate acyltransferase (C14:1) | Glycerol 3-phosphate + Cis-tetradec-7-enoyl-[acyl-carrier protein] (n-C14:1) => 1-tetradec-7-enoyl-sn-glycerol 3-phosphate + Acyl carrier protein | cytosol | 2.3.1.15 | - | -
AGPAT141: 1-tetradec-7-enoyl-sn-glycerol 3-phosphate O-acyltransferase (n-C14:1) | 1-tetradec-7-enoyl-sn-glycerol 3-phosphate + Cis-tetradec-7-enoyl-[acyl-carrier protein] (n-C14:1) => Acyl carrier protein + 1,2-ditetradec-7-enoyl-sn-glycerol 3-phosphate | cytosol | 2.3.1.51 | - | -
DASYN141: CDP-diacylglycerol synthetase (n-C14:1) | CTP + H+ + 1,2-ditetradec-7-enoyl-sn-glycerol 3-phosphate => CDP-1,2-ditetradec-7-enoylglycerol + Diphosphate | cytosol | 2.7.7.41 | WP_026915269.1 | -
PGSA141: Phosphatidylglycerol synthase (n-C14:1) | CDP-1,2-ditetradec-7-enoylglycerol + Glycerol 3-phosphate => CMP + H+ + Phosphatidylglycerophosphate (ditetradec-7-enoyl, n-C14:1) | cytosol | - | - | -
PSSA141: Phosphatidylserine syntase (n-C14:1) | CDP-1,2-ditetradec-7-enoylglycerol + L-Serine => CMP + H+ + Phosphatidylserine (ditetradec-7-enoyl, n-C14:1) | cytosol | - | - | -
PSD141: Phosphatidylserine decarboxylase (n-C14:1) | H+ + Phosphatidylserine (ditetradec-7-enoyl, n-C14:1) => CO2 + Phosphatidylethanolamine (ditetradec-7-enoyl, n-C14:1) | cytosol | - | WP_026915268.1 | -
G3PAT160: Glycerol-3-phosphate acyltransferase (C16:0) | Glycerol 3-phosphate + Palmitoyl-ACP (n-C16:0ACP) => 1-hexadecanoyl-sn-glycerol 3-phosphate + Acyl carrier protein | cytosol | 2.3.1.15 | - | -
AGPAT160: 1-hexadecanoyl-sn-glycerol 3-phosphate O-acyltransferase (n-C16:0) | 1-hexadecanoyl-sn-glycerol 3-phosphate + Palmitoyl-ACP (n-C16:0ACP) => Acyl carrier protein + 1,2-dihexadecanoyl-sn-glycerol 3-phosphate | cytosol | 2.3.1.51 | WP_026913601.1 or WP_026914802.1 | -
DASYN160: CDP-diacylglycerol synthetase (n-C16:0) | CTP + H+ + 1,2-dihexadecanoyl-sn-glycerol 3-phosphate => CDP-1,2-dihexadecanoylglycerol + Diphosphate | cytosol | 2.7.7.41 | WP_026914835.1 or WP_026915269.1 | -
PGSA160: Phosphatidylglycerol synthase (n-C16:0) | CDP-1,2-dihexadecanoylglycerol + Glycerol 3-phosphate => CMP + H+ + Phosphatidylglycerophosphate (dihexadecanoyl, n-C16:0) | cytosol | 2.7.8.5 | - | -
PSSA160: Phosphatidylserine syntase (n-C16:0) | CDP-1,2-dihexadecanoylglycerol + L-Serine => CMP + H+ + Phosphatidylserine (dihexadecanoyl, n-C16:0) | cytosol | 2.7.8.8 | - | -
PSD160: Phosphatidylserine decarboxylase (n-C16:0) | H+ + Phosphatidylserine (dihexadecanoyl, n-C16:0) => CO2 + Phosphatidylethanolamine (dihexadecanoyl, n-C16:0) | cytosol | 4.1.1.65 | WP_026915268.1 | -
PAPA160: Phosphatidate phosphatase (n-C16:0) | H2O + 1,2-dihexadecanoyl-sn-glycerol 3-phosphate => 1,2-Diacyl-sn-glycerol (dihexadecanoyl, n-C16:0) + Phosphate | cytosol | 3.1.3.4 | - | -
DAGK160: Diacylglycerol kinase (n-C16:0) | 1,2-Diacyl-sn-glycerol (dihexadecanoyl, n-C16:0) + ATP => ADP + H+ + 1,2-dihexadecanoyl-sn-glycerol 3-phosphate | cytosol | 2.7.1.107 | WP_026915586.1 | -
G3PAT161: Glycerol-3-phosphate acyltransferase (C16:1) | Glycerol 3-phosphate + Cis-hexadec-9-enoyl-[acyl-carrier protein] (n-C16:1) => 1-hexadec-9-enoyl-sn-glycerol 3-phosphate + Acyl carrier protein | cytosol | 2.3.1.15 | - | -
AGPAT161: 1-hexadec-7-enoyl-sn-glycerol 3-phosphate O-acyltransferase (n-C16:1) | 1-hexadec-9-enoyl-sn-glycerol 3-phosphate + Cis-hexadec-9-enoyl-[acyl-carrier protein] (n-C16:1) => Acyl carrier protein + 1,2-dihexadec-9-enoyl-sn-glycerol 3-phosphate | cytosol | 2.3.1.51 | WP_026913601.1 or WP_026914802.1 | -
DASYN161: CDP-diacylglycerol synthetase (n-C16:1) | CTP + H+ + 1,2-dihexadec-9-enoyl-sn-glycerol 3-phosphate => CDP-1,2-dihexadec-9-enoylglycerol + Diphosphate | cytosol | 2.7.7.41 | WP_026914835.1 or WP_026915269.1 | -
PGSA161: Phosphatidylglycerol synthase (n-C16:1) | CDP-1,2-dihexadec-9-enoylglycerol + Glycerol 3-phosphate => CMP + H+ + Phosphatidylglycerophosphate (dihexadec-9-enoyl, n-C16:1) | cytosol | 2.7.8.5 | - | -
PSSA161: Phosphatidylserine syntase (n-C16:1) | CDP-1,2-dihexadec-9-enoylglycerol + L-Serine => CMP + H+ + Phosphatidylserine (dihexadec-9-enoyl, n-C16:1) | cytosol | 2.7.8.8 | - | -
PSD161: Phosphatidylserine decarboxylase (n-C16:1) | H+ + Phosphatidylserine (dihexadec-9-enoyl, n-C16:1) => CO2 + Phosphatidylethanolamine (dihexadec-9enoyl, n-C16:1) | cytosol | 4.1.1.65 | WP_026915268.1 | -
PAPA161: Phosphatidate phosphatase (n-C16:1) | H2O + 1,2-dihexadec-9-enoyl-sn-glycerol 3-phosphate => 1,2-Diacyl-sn-glycerol (dihexadec-9-enoyl, n-C16:1) + Phosphate | cytosol | - | - | -
DAGK161: Diacylglycerol kinase (n-C16:1) | 1,2-Diacyl-sn-glycerol (dihexadec-9-enoyl, n-C16:1) + ATP => ADP + H+ + 1,2-dihexadec-9-enoyl-sn-glycerol 3-phosphate | cytosol | - | WP_026915586.1 | -
G3PAT180: Glycerol-3-phosphate acyltransferase (C18:0) | Glycerol 3-phosphate + Octadecanoyl-ACP (n-C18:0ACP) => 1-octadecanoyl-sn-glycerol 3-phosphate + Acyl carrier protein | cytosol | 2.3.1.15 | - | -
AGPAT180: 1-octadecanoyl-sn-glycerol 3-phosphate O-acyltransferase (n-C18:0) | 1-octadecanoyl-sn-glycerol 3-phosphate + Octadecanoyl-ACP (n-C18:0ACP) => Acyl carrier protein + 1,2-dioctadecanoyl-sn-glycerol 3-phosphate | cytosol | 2.3.1.51 | WP_026913601.1 or WP_026914802.1 | -
DASYN180: CDP-diacylglycerol synthetase (n-C18:0) | CTP + H+ + 1,2-dioctadecanoyl-sn-glycerol 3-phosphate => CDP-1,2-dioctadecanoylglycerol + Diphosphate | cytosol | 2.7.7.41 | WP_026914835.1 or WP_026915269.1 | -
PGSA180: Phosphatidylglycerol synthase (n-C18:0) | CDP-1,2-dioctadecanoylglycerol + Glycerol 3-phosphate => CMP + H+ + Phosphatidylglycerophosphate (dioctadecanoyl, n-C18:0) | cytosol | 2.7.8.5 | - | -
PSSA180: Phosphatidylserine syntase (n-C18:0) | CDP-1,2-dioctadecanoylglycerol + L-Serine => CMP + H+ + Phosphatidylserine (dioctadecanoyl, n-C18:0) | cytosol | 2.7.8.8 | - | -
PSD180: Phosphatidylserine decarboxylase (n-C18:0) | H+ + Phosphatidylserine (dioctadecanoyl, n-C18:0) => CO2 + Phosphatidylethanolamine (dioctadecanoyl, n-C18:0) | cytosol | 4.1.1.65 | WP_026915268.1 | -
PAPA180: Phosphatidate phosphatase (n-C18:0) | H2O + 1,2-dioctadecanoyl-sn-glycerol 3-phosphate => 1,2-Diacyl-sn-glycerol (dioctadecanoyl, n-C18:0) + Phosphate | cytosol | - | - | -
DAGK180: Diacylglycerol kinase (n-C18:0) | 1,2-Diacyl-sn-glycerol (dioctadecanoyl, n-C18:0) + ATP => ADP + H+ + 1,2-dioctadecanoyl-sn-glycerol 3-phosphate | cytosol | - | WP_026915586.1 | -
G3PAT181: Glycerol-3-phosphate acyltransferase (C18:1) | Glycerol 3-phosphate + Cis-octadec-11-enoyl-[acyl-carrier protein] (n-C18:1) => 1-octadec-11-enoyl-sn-glycerol 3-phosphate + Acyl carrier protein | cytosol | 2.3.1.15 | - | -
AGPAT181: 1-octadec-7-enoyl-sn-glycerol 3-phosphate O-acyltransferase (n-C18:1) | 1-octadec-11-enoyl-sn-glycerol 3-phosphate + Cis-octadec-11-enoyl-[acyl-carrier protein] (n-C18:1) => Acyl carrier protein + 1,2-dioctadec-11-enoyl-sn-glycerol 3-phosphate | cytosol | 2.3.1.51 | WP_026913601.1 or WP_026914802.1 | -
DASYN181: CDP-diacylglycerol synthetase (n-C18:1) | CTP + H+ + 1,2-dioctadec-11-enoyl-sn-glycerol 3-phosphate => CDP-1,2-dioctadec-11-enoylglycerol + Diphosphate | cytosol | 2.7.7.41 | WP_026914835.1 or WP_026915269.1 | -
PGSA181: Phosphatidylglycerol synthase (n-C18:1) | CDP-1,2-dioctadec-11-enoylglycerol + Glycerol 3-phosphate => CMP + H+ + Phosphatidylglycerophosphate (dioctadec-11-enoyl, n-C18:1) | cytosol | 2.7.8.5 | - | -
PSSA181: Phosphatidylserine syntase (n-C18:1) | CDP-1,2-dioctadec-11-enoylglycerol + L-Serine => CMP + H+ + Phosphatidylserine (dioctadec-11-enoyl, n-C18:1) | cytosol | 2.7.8.8 | - | -
PSD181: Phosphatidylserine decarboxylase (n-C18:1) | H+ + Phosphatidylserine (dioctadec-11-enoyl, n-C18:1) => CO2 + Phosphatidylethanolamine (dioctadec-11-enoyl, n-C18:1) | cytosol | 4.1.1.65 | WP_026915268.1 | -
PAPA181: Phosphatidate phosphatase (n-C18:1) | H2O + 1,2-dioctadec-11-enoyl-sn-glycerol 3-phosphate => 1,2-Diacyl-sn-glycerol (dioctadec-11-enoyl, n-C18:1) + Phosphate | cytosol | - | - | -
DAGK181: Diacylglycerol kinase (n-C18:1) | 1,2-Diacyl-sn-glycerol (dioctadec-11-enoyl, n-C18:1) + ATP => ADP + H+ + 1,2-dioctadec-11-enoyl-sn-glycerol 3-phosphate | cytosol | - | WP_026915586.1 | -
G3PD1: Glycerol-3-phosphate dehydrogenase (NAD) | Glycerol 3-phosphate + Nicotinamide adenine dinucleotide <=> Dihydroxyacetone phosphate + H+ + Nicotinamide adenine dinucleotide - reduced | cytosol | 1.1.1.94 | WP_026913832.1 | -
GPDDA4: Glycerophosphodiester phosphodiesterase (Glycerophosphoglycerol) | Glycerophosphoglycerol + H2O => Glycerol + Glycerol 3-phosphate + H+ | cytosol | 3.1.4.46 | WP_026914011.1 | -
PGPP120pp: Phosphatidylglycerol phosphate phosphatase (periplasm, n-C14:0) | H2O + Phosphatidylglycerophosphate (didodecanoyl, n-C12:0) => Phosphatidylglycerol (didodecanoyl, n-C12:0) + Phosphate | periplasm | 3.1.3.27 | - | -
PLIPA1G120pp: Phospholipase A1 (phosphatidylglycerol, n-C12:0) (periplasm) | H2O + Phosphatidylglycerol (didodecanoyl, n-C12:0) => 2-Acyl-sn-glycero-3-phosphoglycerol (n-C12:0) + Dodecanoate (n-C12:0) + H+ | periplasm | - | WP_035695378.1 | -
PLIPA2G120pp: Phospholipase A2 (phosphatidylglycerol, n-C12:0) (periplasm) | H2O + Phosphatidylglycerol (didodecanoyl, n-C12:0) => 1-Acyl-sn-glycero-3-phosphoglycerol (n-C12:0) + Dodecanoate (n-C12:0) + H+ | periplasm | - | WP_035695378.1 | -
LPLIPAL1G120pp: Lysophospholipase L1 (2-acylglycerophosphoglycerol, n-C12:0) (periplasm) | 1-Acyl-sn-glycero-3-phosphoglycerol (n-C12:0) + H2O => Dodecanoate (n-C12:0) + Glycerophosphoglycerol + H+ | periplasm | - | WP_026915765.1 | -
PGPP140pp: Phosphatidylglycerol phosphate phosphatase (periplasm, n-C14:0) | H2O + Phosphatidylglycerophosphate (ditetradecanoyl, n-C14:0) => Phosphatidylglycerol (ditetradecanoyl, n-C14:0) + Phosphate | periplasm | - | - | -
PLIPA1G140pp: Phospholipase A1 (phosphatidylglycerol, n-C14:0) (periplasm) | H2O + Phosphatidylglycerol (ditetradecanoyl, n-C14:0) => 2-Acyl-sn-glycero-3-phosphoglycerol (n-C14:0) + H+ + Tetradecanoate (n-C14:0) | periplasm | - | WP_035695378.1 | -
PLIPA2G140pp: Phospholipase A2 (phosphatidylglycerol, n-C14:0) (periplasm) | H2O + Phosphatidylglycerol (ditetradecanoyl, n-C14:0) => 1-Acyl-sn-glycero-3-phosphoglycerol (n-C14:0) + H+ + Tetradecanoate (n-C14:0) | periplasm | - | WP_035695378.1 | -
LPLIPAL1G140pp: Lysophospholipase L1 (2-acylglycerophosphoglycerol, n-C14:0) (periplasm) | 1-Acyl-sn-glycero-3-phosphoglycerol (n-C14:0) + H2O => Glycerophosphoglycerol + H+ + Tetradecanoate (n-C14:0) | periplasm | - | WP_026915765.1 | -
PGPP141pp: Phosphatidylglycerol phosphate phosphatase (periplasm, n-C14:1) | H2O + Phosphatidylglycerophosphate (ditetradec-7-enoyl, n-C14:1) => Phosphatidylglycerol (ditetradec-7-enoyl, n-C14:1) + Phosphate | periplasm | - | - | -
PLIPA1G141pp: Phospholipase A1 (phosphatidylglycerol, n-C14:1) (periplasm) | H2O + Phosphatidylglycerol (ditetradec-7-enoyl, n-C14:1) => 2-Acyl-sn-glycero-3-phosphoglycerol (n-C14:1) + H+ + Tetradecenoate (n-C14:1) | periplasm | - | WP_035695378.1 | -
PLIPA2G141pp: Phospholipase A2 (phosphatidylglycerol, n-C14:1) (periplasm) | H2O + Phosphatidylglycerol (ditetradec-7-enoyl, n-C14:1) => 1-Acyl-sn-glycero-3-phosphoglycerol (n-C14:1) + H+ + Tetradecenoate (n-C14:1) | periplasm | - | WP_035695378.1 | -
LPLIPAL1G141pp: Lysophospholipase L1 (2-acylglycerophosphoglycerol, n-C14:1) (periplasm) | 1-Acyl-sn-glycero-3-phosphoglycerol (n-C14:1) + H2O => Glycerophosphoglycerol + H+ + Tetradecenoate (n-C14:1) | periplasm | - | WP_026915765.1 | -
PGPP160pp: Phosphatidylglycerol phosphate phosphatase (periplasm, n-C16:0) | H2O + Phosphatidylglycerophosphate (dihexadecanoyl, n-C16:0) => Phosphatidylglycerol (dihexadecanoyl, n-C16:0) + Phosphate | periplasm | 3.1.3.27 | - | -
PLIPA1G160pp: Phospholipase A1 (phosphatidylglycerol, n-C16:0) (periplasm) | H2O + Phosphatidylglycerol (dihexadecanoyl, n-C16:0) => 2-Acyl-sn-glycero-3-phosphoglycerol (n-C16:0) + H+ + Hexadecanoate (n-C16:0) | periplasm | - | WP_035695378.1 | -
PLIPA2G160pp: Phospholipase A2 (phosphatidylglycerol, n-C16:0) (periplasm) | H2O + Phosphatidylglycerol (dihexadecanoyl, n-C16:0) => 1-Acyl-sn-glycero-3-phosphoglycerol (n-C16:0) + H+ + Hexadecanoate (n-C16:0) | periplasm | - | WP_035695378.1 | -
LPLIPAL1G160pp: Lysophospholipase L1 (2-acylglycerophosphoglycerol, n-C16:0) (periplasm) | 1-Acyl-sn-glycero-3-phosphoglycerol (n-C16:0) + H2O => Glycerophosphoglycerol + H+ + Hexadecanoate (n-C16:0) | periplasm | - | WP_026915765.1 | -
PGPP161pp: Phosphatidylglycerol phosphate phosphatase (periplasm, n-C16:1) | H2O + Phosphatidylglycerophosphate (dihexadec-9-enoyl, n-C16:1) => Phosphatidylglycerol (dihexadec-9-enoyl, n-C16:1) + Phosphate | periplasm | 3.1.3.27 | - | -
PLIPA1G161pp: Phospholipase A1 (phosphatidylglycerol, n-C16:1) (periplasm) | H2O + Phosphatidylglycerol (dihexadec-9-enoyl, n-C16:1) => 2-Acyl-sn-glycero-3-phosphoglycerol (n-C16:1) + H+ + Hexadecenoate (n-C16:1) | periplasm | - | WP_035695378.1 | -
PLIPA2G161pp: Phospholipase A2 (phosphatidylglycerol, n-C16:1) (periplasm) | H2O + Phosphatidylglycerol (dihexadec-9-enoyl, n-C16:1) => 1-Acyl-sn-glycero-3-phosphoglycerol (n-C16:1) + H+ + Hexadecenoate (n-C16:1) | periplasm | - | WP_035695378.1 | -
LPLIPAL1G161pp: Lysophospholipase L1 (2-acylglycerophosphoglycerol, n-C16:1) (periplasm) | 1-Acyl-sn-glycero-3-phosphoglycerol (n-C16:1) + H2O => Glycerophosphoglycerol + H+ + Hexadecenoate (n-C16:1) | periplasm | - | WP_026915765.1 | -
PGPP180pp: Phosphatidylglycerol phosphate phosphatase (periplasm, n-C18:0) | H2O + Phosphatidylglycerophosphate (dioctadecanoyl, n-C18:0) => Phosphatidylglycerol (dioctadecanoyl, n-C18:0) + Phosphate | periplasm | 3.1.3.27 | - | -
PLIPA1G180pp: Phospholipase A1 (phosphatidylglycerol, n-C18:0) (periplasm) | H2O + Phosphatidylglycerol (dioctadecanoyl, n-C18:0) => 2-Acyl-sn-glycero-3-phosphoglycerol (n-C18:0) + H+ + Octadecanoate (n-C18:0) | periplasm | - | WP_035695378.1 | -
PLIPA2G180pp: Phospholipase A2 (phosphatidylglycerol, n-C18:0) (periplasm) | H2O + Phosphatidylglycerol (dioctadecanoyl, n-C18:0) => 1-Acyl-sn-glycero-3-phosphoglycerol (n-C18:0) + H+ + Octadecanoate (n-C18:0) | periplasm | - | WP_035695378.1 | -
LPLIPAL1G180pp: Lysophospholipase L1 (2-acylglycerophosphoglycerol, n-C18:0) (periplasm) | 1-Acyl-sn-glycero-3-phosphoglycerol (n-C18:0) + H2O => Glycerophosphoglycerol + H+ + Octadecanoate (n-C18:0) | periplasm | - | WP_026915765.1 | -
PGPP181pp: Phosphatidylglycerol phosphate phosphatase (periplasm, n-C18:1) | H2O + Phosphatidylglycerophosphate (dioctadec-11-enoyl, n-C18:1) => Phosphatidylglycerol (dioctadec-11-enoyl, n-C18:1) + Phosphate | periplasm | 3.1.3.27 | - | -
PLIPA1G181pp: Phospholipase A1 (phosphatidylglycerol, n-C18:1) (periplasm) | H2O + Phosphatidylglycerol (dioctadec-11-enoyl, n-C18:1) => 2-Acyl-sn-glycero-3-phosphoglycerol (n-C18:1) + H+ + Octadecenoate (n-C18:1) | periplasm | - | WP_035695378.1 | -
PLIPA2G181pp: Phospholipase A2 (phosphatidylglycerol, n-C18:1) (periplasm) | H2O + Phosphatidylglycerol (dioctadec-11-enoyl, n-C18:1) => 1-Acyl-sn-glycero-3-phosphoglycerol (n-C18:1) + H+ + Octadecenoate (n-C18:1) | periplasm | - | WP_035695378.1 | -
LPLIPAL1G181pp: Lysophospholipase L1 (2-acylglycerophosphoglycerol, n-C18:1) (periplasm) | 1-Acyl-sn-glycero-3-phosphoglycerol (n-C18:1) + H2O => Glycerophosphoglycerol + H+ + Octadecenoate (n-C18:1) | periplasm | - | WP_026915765.1 | -
PLIPA2A120pp: Phospholipase A2 (phosphatidate, n-C12:0) (periplasm) | H2O + 1,2-didodecanoyl-sn-glycerol 3-phosphate => 1-dodecanoyl-sn-glycerol 3-phosphate + Dodecanoate (n-C12:0) + H+ | periplasm | 3.1.1.4 | WP_035695378.1 | -
LPLIPAL1A120pp: Lysophospholipase L1 (2-acylglycerophosphotidate, n-C12:0) (periplasm) | 1-dodecanoyl-sn-glycerol 3-phosphate + H2O => Dodecanoate (n-C12:0) + Glycerol 3-phosphate + H+ | periplasm | 3.1.1.5 | WP_026915765.1 | -
PLIPA2A140pp: Phospholipase A2 (phosphatidate, n-C14:0) (periplasm) | H2O + 1,2-ditetradecanoyl-sn-glycerol 3-phosphate => 1-tetradecanoyl-sn-glycerol 3-phosphate + H+ + Tetradecanoate (n-C14:0) | periplasm | 3.1.1.4 | WP_035695378.1 | -
LPLIPAL1A140pp: Lysophospholipase L1 (2-acylglycerophosphotidate, n-C14:0) (periplasm) | 1-tetradecanoyl-sn-glycerol 3-phosphate + H2O => Glycerol 3-phosphate + H+ + Tetradecanoate (n-C14:0) | periplasm | 3.1.1.5 | WP_026915765.1 | -
PLIPA2A141pp: Phospholipase A2 (phosphatidate, n-C14:1) (periplasm) | H2O + 1,2-ditetradec-7-enoyl-sn-glycerol 3-phosphate => 1-tetradec-7-enoyl-sn-glycerol 3-phosphate + H+ + Tetradecenoate (n-C14:1) | periplasm | 3.1.1.4 | WP_035695378.1 | -
LPLIPAL1A141pp: Lysophospholipase L1 (2-acylglycerophosphotidate, n-C14:1) (periplasm) | 1-tetradec-7-enoyl-sn-glycerol 3-phosphate + H2O => Glycerol 3-phosphate + H+ + Tetradecenoate (n-C14:1) | periplasm | 3.1.1.5 | WP_026915765.1 | -
PLIPA2A160pp: Phospholipase A2 (phosphatidate, n-C16:0) (periplasm) | H2O + 1,2-dihexadecanoyl-sn-glycerol 3-phosphate => 1-hexadecanoyl-sn-glycerol 3-phosphate + H+ + Hexadecanoate (n-C16:0) | periplasm | 3.1.1.4 | WP_035695378.1 | -
LPLIPAL1A160pp: Lysophospholipase L1 (2-acylglycerophosphotidate, n-C16:0) (periplasm) | 1-hexadecanoyl-sn-glycerol 3-phosphate + H2O => Glycerol 3-phosphate + H+ + Hexadecanoate (n-C16:0) | periplasm | 3.1.1.5 | WP_026915765.1 | -
PLIPA2A161pp: Phospholipase A2 (phosphatidate, n-C16:1) (periplasm) | H2O + 1,2-dihexadec-9-enoyl-sn-glycerol 3-phosphate => 1-hexadec-9-enoyl-sn-glycerol 3-phosphate + H+ + Hexadecenoate (n-C16:1) | periplasm | - | WP_035695378.1 | -
LPLIPAL1A161pp: Lysophospholipase L1 (2-acylglycerophosphotidate, n-C16:1) (periplasm) | 1-hexadec-9-enoyl-sn-glycerol 3-phosphate + H2O => Glycerol 3-phosphate + H+ + Hexadecenoate (n-C16:1) | periplasm | - | WP_026915765.1 | -
PLIPA2A180pp: Phospholipase A2 (phosphatidate, n-C18:0) (periplasm) | H2O + 1,2-dioctadecanoyl-sn-glycerol 3-phosphate => 1-octadecanoyl-sn-glycerol 3-phosphate + H+ + Octadecanoate (n-C18:0) | periplasm | 3.1.1.4 | WP_035695378.1 | -
LPLIPAL1A180pp: Lysophospholipase L1 (2-acylglycerophosphotidate, n-C18:0) (periplasm) | 1-octadecanoyl-sn-glycerol 3-phosphate + H2O => Glycerol 3-phosphate + H+ + Octadecanoate (n-C18:0) | periplasm | 3.1.1.5 | WP_026915765.1 | -
PLIPA2A181pp: Phospholipase A2 (phosphatidate, n-C18:1) (periplasm) | H2O + 1,2-dioctadec-11-enoyl-sn-glycerol 3-phosphate => 1-octadec-11-enoyl-sn-glycerol 3-phosphate + H+ + Octadecenoate (n-C18:1) | periplasm | - | WP_035695378.1 | -
LPLIPAL1A181pp: Lysophospholipase L1 (2-acylglycerophosphotidate, n-C18:1) (periplasm) | 1-octadec-11-enoyl-sn-glycerol 3-phosphate + H2O => Glycerol 3-phosphate + H+ + Octadecenoate (n-C18:1) | periplasm | - | WP_026915765.1 | -
PLIPA2E120pp: Phospholipase A2 (phosphatidylethanolamine, n-C12:0) (periplasm) | H2O + Phosphatidylethanolamine (didodecanoyl, n-C12:0) => 1-Acyl-sn-glycero-3-phosphoethanolamine (n-C12:0) + Dodecanoate (n-C12:0) + H+ | periplasm | - | WP_035695378.1 | -
LPLIPAL1E120pp: Lysophospholipase L1 (2-acylglycerophosphoethanolamine, n-C12:0) (periplasm) | 1-Acyl-sn-glycero-3-phosphoethanolamine (n-C12:0) + H2O => Dodecanoate (n-C12:0) + Sn-Glycero-3-phosphoethanolamine + H+ | periplasm | - | WP_026915765.1 | -
PLIPA2E140pp: Phospholipase A2 (phosphatidylethanolamine, n-C14:0) (periplasm) | H2O + Phosphatidylethanolamine (ditetradecanoyl, n-C14:0) => 1-Acyl-sn-glycero-3-phosphoethanolamine (n-C14:0) + H+ + Tetradecanoate (n-C14:0) | periplasm | - | WP_035695378.1 | -
LPLIPAL1E140pp: Lysophospholipase L1 (2-acylglycerophosphoethanolamine, n-C14:0) (periplasm) | 1-Acyl-sn-glycero-3-phosphoethanolamine (n-C14:0) + H2O => Sn-Glycero-3-phosphoethanolamine + H+ + Tetradecanoate (n-C14:0) | periplasm | - | WP_026915765.1 | -
PLIPA2E141pp: Phospholipase A2 (phosphatidylethanolamine, n-C14:1) (periplasm) | H2O + Phosphatidylethanolamine (ditetradec-7-enoyl, n-C14:1) => 1-Acyl-sn-glycero-3-phosphoethanolamine (n-C14:1) + H+ + Tetradecenoate (n-C14:1) | periplasm | - | WP_035695378.1 | -
LPLIPAL1E141pp: Lysophospholipase L1 (2-acylglycerophosphoethanolamine, n-C14:1) (periplasm) | 1-Acyl-sn-glycero-3-phosphoethanolamine (n-C14:1) + H2O => Sn-Glycero-3-phosphoethanolamine + H+ + Tetradecenoate (n-C14:1) | periplasm | - | WP_026915765.1 | -
PLIPA2E160pp: Phospholipase A2 (phosphatidylethanolamine, n-C16:0) (periplasm) | H2O + Phosphatidylethanolamine (dihexadecanoyl, n-C16:0) => 1-Acyl-sn-glycero-3-phosphoethanolamine (n-C16:0) + H+ + Hexadecanoate (n-C16:0) | periplasm | - | WP_035695378.1 | -
LPLIPAL1E160pp: Lysophospholipase L1 (2-acylglycerophosphoethanolamine, n-C16:0) (periplasm) | 1-Acyl-sn-glycero-3-phosphoethanolamine (n-C16:0) + H2O => Sn-Glycero-3-phosphoethanolamine + H+ + Hexadecanoate (n-C16:0) | periplasm | - | WP_026915765.1 | -
PLIPA2E161pp: Phospholipase A2 (phosphatidylethanolamine, n-C16:1) (periplasm) | H2O + Phosphatidylethanolamine (dihexadec-9enoyl, n-C16:1) => 1-Acyl-sn-glycero-3-phosphoethanolamine (n-C16:1) + H+ + Hexadecenoate (n-C16:1) | periplasm | - | WP_035695378.1 | -
LPLIPAL1E161pp: Lysophospholipase L1 (2-acylglycerophosphoethanolamine, n-C16:1) (periplasm) | 1-Acyl-sn-glycero-3-phosphoethanolamine (n-C16:1) + H2O => Sn-Glycero-3-phosphoethanolamine + H+ + Hexadecenoate (n-C16:1) | periplasm | - | WP_026915765.1 | -
PLIPA2E180pp: Phospholipase A2 (phosphatidylethanolamine, n-C18:0) (periplasm) | H2O + Phosphatidylethanolamine (dioctadecanoyl, n-C18:0) => 1-Acyl-sn-glycero-3-phosphoethanolamine (n-C18:0) + H+ + Octadecanoate (n-C18:0) | periplasm | - | WP_035695378.1 | -
LPLIPAL1E180pp: Lysophospholipase L1 (2-acylglycerophosphoethanolamine, n-C18:0) (periplasm) | 1-Acyl-sn-glycero-3-phosphoethanolamine (n-C18:0) + H2O => Sn-Glycero-3-phosphoethanolamine + H+ + Octadecanoate (n-C18:0) | periplasm | - | WP_026915765.1 | -
PLIPA2E181pp: Phospholipase A2 (phosphatidylethanolamine, n-C18:1) (periplasm) | H2O + Phosphatidylethanolamine (dioctadec-11-enoyl, n-C18:1) => 1-Acyl-sn-glycero-3-phosphoethanolamine (n-C18:1) + H+ + Octadecenoate (n-C18:1) | periplasm | - | WP_035695378.1 | -
LPLIPAL1E181pp: Lysophospholipase L1 (2-acylglycerophosphoethanolamine, n-C18:1) (periplasm) | 1-Acyl-sn-glycero-3-phosphoethanolamine (n-C18:1) + H2O => Sn-Glycero-3-phosphoethanolamine + H+ + Octadecenoate (n-C18:1) | periplasm | - | WP_026915765.1 | -

Genes: WP_026913601.1, WP_026914802.1, WP_026915586.1, WP_026914835.1, WP_026915269.1, WP_026913832.1, WP_026914011.1, WP_026915765.1, WP_035695378.1, WP_026915268.1